Ribosome 30S subunit in Marivivens JLT3646

Genome GCF_001908835.1 (Alphaproteobacteria); 21 of 21 orthologous groups present.

- RpsA, Ribosomal protein S1 (COG0539): BSK21_RS00840 (WP_067548027.1, 559 aa)
- RpsB, Ribosomal protein S2 (COG0052): BSK21_RS06420 (WP_067544959.1, 260 aa)
- RpsC, Ribosomal protein S3 (COG0092): BSK21_RS01230 (WP_067550500.1, 236 aa)
- RpsD, Ribosomal protein S4 or related protein (COG0522): BSK21_RS10695 (WP_067551526.1, 206 aa)
- RpsE, Ribosomal protein S5 (COG0098): BSK21_RS01290 (WP_067550479.1, 186 aa)
- RpsF, Ribosomal protein S6 (COG0360): BSK21_RS07800 (WP_067545679.1, 126 aa)
- RpsG, Ribosomal protein S7 (COG0049): BSK21_RS01180 (WP_067548419.1, 156 aa)
- RpsH, Ribosomal protein S8 (COG0096): BSK21_RS01275 (WP_067550485.1, 130 aa)
- RpsI, Ribosomal protein S9 (COG0103): BSK21_RS06705 (WP_067545105.1, 159 aa)
- RpsJ, Ribosomal protein S10 (COG0051): BSK21_RS01195 (WP_067550514.1, 103 aa)
- RpsK, Ribosomal protein S11 (COG0100): BSK21_RS01325 (WP_067550467.1, 130 aa)
- RpsL, Ribosomal protein S12 (COG0048): BSK21_RS01175 (WP_067548416.1, 123 aa)
- RpsM, Ribosomal protein S13 (COG0099): BSK21_RS01320 (WP_067550469.1, 122 aa)
- RpsN, Ribosomal protein S14 (COG0199): BSK21_RS01270 (WP_067550487.1, 101 aa)
- RpsO, Ribosomal protein S15P/S13E (COG0184): BSK21_RS00070 (WP_067551996.1, 89 aa)
- RpsP, Ribosomal protein S16 (COG0228): BSK21_RS02540 (WP_067550045.1, 124 aa)
- RpsQ, Ribosomal protein S17 (COG0186): BSK21_RS01250 (WP_067550494.1, 76 aa)
- RpsR, Ribosomal protein S18 (COG0238): BSK21_RS07805 (WP_067545682.1, 75 aa)
- RpsS, Ribosomal protein S19 (COG0185): BSK21_RS01220 (WP_067550503.1, 92 aa)
- RpsT, Ribosomal protein S20 (COG0268): BSK21_RS14815 (WP_067551893.1, 87 aa)
- RpsU, Ribosomal protein S21 (COG0828): BSK21_RS02960 (WP_067549898.1, 68 aa), BSK21_RS09280 (WP_067546482.1, 66 aa)
